Organism: Aquabacterium commune. Proteins placed by automatic annotation (unreviewed entries).

Sub-pathway: acetyl-CoA from acetate
Step 1 of 2: acetate kinase (EC 2.7.2.1). Genes: ackA (EV672_109125, A0A4R6R5L2)
  acetate + ATP = acetyl phosphate + ADP [RHEA:11352]

Pathway: acetyl-CoA biosynthesis (metabolic intermediate biosynthesis) in Aquabacterium commune.
